5-phospho-alpha-D-ribose 1-diphosphate biosynthesis in Pseudonocardia cypriaca

Class: Metabolic intermediate biosynthesis. Proteins placed by automatic annotation (unreviewed entries).

Sub-pathway: 5-phospho-alpha-D-ribose 1-diphosphate from D-ribose 5-phosphate (route I)
Step 1 of 1: ribose-phosphate diphosphokinase (EC 2.7.6.1). Genes: prs (FB388_6112, A0A543FYK2)
  D-ribose 5-phosphate + ATP = 5-phospho-alpha-D-ribose 1-diphosphate + AMP + H(+) [RHEA:15609]
